L-homocysteine biosynthesis in Aspergillus fumigatus A1163

Class: Amino-acid biosynthesis. Proteins placed by automatic annotation (unreviewed entries).

Sub-pathway: L-homocysteine from S-adenosyl-L-homocysteine
Step 1 of 1: adenosylhomocysteinase (EC 3.13.2.1). Genes: AFUB_009540 (B0XQD2)
  S-adenosyl-L-homocysteine + H2O = L-homocysteine + adenosine [RHEA:21708]
